Homologous recombination - Miscanthus floridulus
KEGG pathway mflo03440
Organism: Miscanthus floridulus (Eukaryotes > Plants > Monocots > Grass family)
Genes are placed on KEGG's reference pathway by orthology. The organism may not use every step.
Class: Genetic Information Processing > Replication and repair

Homologous recombination (HR) is essential for the accurate repair of DNA double-strand breaks (DSBs), potentially lethal lesions. HR takes place in the late S-G2 phase of the cell cycle and involves the generation of a single-stranded region of DNA, followed by strand invasion, formation of a Holliday junction, DNA synthesis using the intact strand as a template, branch migration and resolution. It is investigated that RecA/Rad51 family proteins play a central role. The breast cancer susceptibility protein Brca2 and the RecQ helicase BLM (Bloom syndrome mutated) are tumor suppressors that maintain genome integrity, at least in part, through HR.

## Interactions and regulation (reference wiring, genes placed by orthology)
136477489 [RAD50] binds 136501267 [MRE11].
136477489 [RAD50] is linked to 136485013 [NBN] (relation type not given).
136546712 [BRIP1] binds 136533857 [TOPBP1].
136521317 [BABAM] group (136521317 [BABAM], 136521438 [BABAM], 136528411 [BABAM], 136528735 [BABAM]) binds 136520511 [BRE]/136520524 [BRE]/136528535 [BRE] and 136517882 [BRCC3]/136517919 [BRCC3].

## Genes
136463874: polyribonucleotide nucleotidyltransferase 2, mitochondrial-like [K00962; EC 2.7.7.8]
136467300: polyribonucleotide nucleotidyltransferase 2, mitochondrial-like [K00962; EC 2.7.7.8]
136474248: polyribonucleotide nucleotidyltransferase 2, mitochondrial-like isoform X1 [K00962; EC 2.7.7.8]
136474329: polyribonucleotide nucleotidyltransferase 2, mitochondrial-like [K00962; EC 2.7.7.8]
136541477: probable polyribonucleotide nucleotidyltransferase 1, chloroplastic [K00962; EC 2.7.7.8]
136544789: probable polyribonucleotide nucleotidyltransferase 1, chloroplastic isoform X1 [K00962; EC 2.7.7.8]
136549428: probable polyribonucleotide nucleotidyltransferase 1, chloroplastic isoform X1 [K00962; EC 2.7.7.8]
136466523: cyclin-dependent kinase A-2 isoform X1 [K02206; EC 2.7.11.22]
136475483: cyclin-dependent kinase A-2 [K02206; EC 2.7.11.22]
136475570: LOW QUALITY PROTEIN: cyclin-dependent kinase A-2-like [K02206; EC 2.7.11.22]
136535800: cell division control protein 2 homolog isoform X1 [K02206; EC 2.7.11.22]
136464712: DNA replication licensing factor MCM5-like [K02209; EC 5.6.2.3]
136475094: DNA replication licensing factor MCM5 [K02209; EC 5.6.2.3]
136530557: DNA replication licensing factor MCM5-like [K02209; EC 5.6.2.3]
136505173: DNA replication licensing factor MCM7 isoform X1 [K02210; EC 5.6.2.3]
136505207: DNA replication licensing factor MCM7-like [K02210; EC 5.6.2.3]
136508588: DNA replication licensing factor MCM7-like [K02210; EC 5.6.2.3]
136452222: DNA replication licensing factor MCM4-like [K02212; EC 5.6.2.3]
136458346: LOW QUALITY PROTEIN: DNA replication licensing factor MCM4-like [K02212; EC 5.6.2.3]
136462893: DNA polymerase delta catalytic subunit-like isoform X1 [K02327; EC 2.7.7.7]
136483623: DNA polymerase delta catalytic subunit-like [K02327; EC 2.7.7.7]
136490010: DNA polymerase delta catalytic subunit [K02327; EC 2.7.7.7]
136472077: DNA polymerase I A, chloroplastic-like [K02335; EC 2.7.7.7]
136472089: DNA polymerase I A, chloroplastic-like isoform X1 [K02335; EC 2.7.7.7]
136497674: DNA polymerase I A, chloroplastic-like [K02335; EC 2.7.7.7]
136483754: DNA replication licensing factor MCM2-like isoform X1 [K02540; EC 5.6.2.3]
136484952: DNA replication licensing factor MCM2 [K02540; EC 5.6.2.3]
136498345: DNA replication licensing factor MCM3 homolog 1-like [K02541; EC 5.6.2.3]
136512801: DNA replication licensing factor MCM3 homolog 3 [K02541; EC 5.6.2.3]
136516301: DNA replication licensing factor MCM3 homolog 3-like [K02541; EC 5.6.2.3]
136512802: DNA replication licensing factor MCM6 [K02542; EC 5.6.2.3]
136522803: uncharacterized protein [K02830; EC 3.1.11.2]
136529574: uncharacterized protein isoform X1 [K02830; EC 3.1.11.2]
136506795: DNA topoisomerase 3-alpha-like isoform X1 [K03165; EC 5.6.2.1]
136542118: DNA topoisomerase 3-beta isoform X1 [K03165; EC 5.6.2.1]
136451414: uncharacterized protein isoform X1 [K03504]
136457437: uncharacterized protein [K03504]
136456990: DNA repair protein recA homolog 3, mitochondrial-like isoform X1 [K03553]
136531012: uncharacterized protein [K03654; EC 5.6.2.4]
136542806: uncharacterized protein [K03654; EC 5.6.2.4]
136550595: uncharacterized protein [K03654; EC 5.6.2.4]
136477980: ATP-dependent DNA helicase homolog RECG, chloroplastic [K03655; EC 5.6.2.4]
136449705: serine\/threonine-protein kinase ATM isoform X1 [K04728; EC 2.7.11.1]
136521271: serine/threonine-protein kinase ATR-like isoform X1 [K06640; EC 2.7.11.1]
136528828: serine/threonine-protein kinase ATR-like [K06640; EC 2.7.11.1]
136529213: serine/threonine-protein kinase ATR-like isoform X1 [K06640; EC 2.7.11.1]
136463355: replication protein A 70 kDa DNA-binding subunit C-like isoform X1 [K07466]
136464627: replication protein A 70 kDa DNA-binding subunit A-like [K07466]
136467826: replication protein A 70 kDa DNA-binding subunit A-like isoform X1 [K07466]
136504041: replication protein A 70 kDa DNA-binding subunit B-like [K07466]
136512027: replication protein A 70 kDa DNA-binding subunit C-like [K07466]
136516351: replication protein A 70 kDa DNA-binding subunit C-like [K07466]
136518879: replication protein A 70 kDa DNA-binding subunit A-like isoform X1 [K07466]
136535509: replication protein A 70 kDa DNA-binding subunit B-like [K07466]
136457147: DNA mismatch repair protein MLH1-like isoform X1 [K08734]
136549826: DNA mismatch repair protein MSH6-like [K08737]
136479214: protein BREAST CANCER SUSCEPTIBILITY 2 homolog A-like [K08775]
136493901: protein BREAST CANCER SUSCEPTIBILITY 2 homolog A-like [K08775]
136526335: protein BREAST CANCER SUSCEPTIBILITY 2 homolog A-like isoform X1 [K08775]
136450278: ubiquitin-conjugating enzyme E2 36-like [K10580; EC 2.3.2.23]
136456360: ubiquitin-conjugating enzyme E2 36-like [K10580; EC 2.3.2.23]
136516557: ubiquitin-conjugating enzyme E2 36 [K10580; EC 2.3.2.23]
136531046: ubiquitin-conjugating enzyme E2 36-like [K10580; EC 2.3.2.23]
136541846: ubiquitin-conjugating enzyme E2 36-like isoform X1 [K10580; EC 2.3.2.23]
136551606: ubiquitin-conjugating enzyme E2 36-like isoform X1 [K10580; EC 2.3.2.23]
136462317: BRCA1-associated RING domain protein 1-like [K10683]
136474131: uncharacterized protein [K10683]
136491101: BRCA1-associated RING domain protein 1-like [K10683]
136493827: BRCA1-associated RING domain protein 1-like [K10683]
136512335: protein BREAST CANCER SUSCEPTIBILITY 1 homolog [K10683]
136512485: BRCA1-associated RING domain protein 1-like isoform X1 [K10683]
136518545: BRCA1-associated RING domain protein 1-like isoform X1 [K10683]
136533857: LOW QUALITY PROTEIN: BRCT domain-containing protein At4g02110-like [K10728]
136493355: ATP-dependent DNA helicase Q-like 5 [K10730; EC 5.6.2.4]
136492141: DNA replication ATP-dependent helicase/nuclease JHS1-like [K10742; EC 5.6.2.3, 3.1.-.-]
136532116: LOW QUALITY PROTEIN: DNA replication ATP-dependent helicase/nuclease JHS1-like [K10742; EC 5.6.2.3, 3.1.-.-]
136485068: DNA ligase 1-like [K10747; EC 6.5.1.1, 6.5.1.6, 6.5.1.7]
136538891: LOW QUALITY PROTEIN: DNA ligase 1-like [K10747; EC 6.5.1.1, 6.5.1.6, 6.5.1.7]
136501267: double-strand break repair protein MRE11-like isoform X1 [K10865]
136477489: DNA repair protein RAD50 [K10866; EC 3.6.-.-]
136485013: nibrin homolog [K10867]
136550488: DNA repair protein RAD51 homolog 4-like isoform X1 [K10871]
136506758: protein CHROMATIN REMODELING 35-like isoform X1 [K10875; EC 5.6.2.-]
136450844: DNA-repair protein XRCC2 [K10879]
136473874: DNA repair protein XRCC3 homolog [K10880]
136493883: crossover junction endonuclease EME1-like [K10882; EC 3.1.22.-]
136486435: fanconi anemia group M protein [K10896]
136514267: LOW QUALITY PROTEIN: ATP-dependent DNA helicase Q-like SIM [K10900; EC 5.6.2.4]
136466618: ATP-dependent DNA helicase Q-like 4A isoform X1 [K10901; EC 5.6.2.4]
136467869: ATP-dependent DNA helicase Q-like 3 [K10901; EC 5.6.2.4]
136467883: ATP-dependent DNA helicase Q-like 3 [K10901; EC 5.6.2.4]
136475659: ATP-dependent DNA helicase Q-like 4A [K10901; EC 5.6.2.4]
136478200: ATP-dependent DNA helicase Q-like 3 [K10901; EC 5.6.2.4]
136498540: uncharacterized protein [K10903]
136496956: uncharacterized protein isoform X1 [K10994; EC 3.1.11.2]
136456202: regulator of telomere elongation helicase 1 homolog isoform X1 [K11136; EC 5.6.2.3]
136463738: probable histone H2A variant 1 [K11251]
136474154: probable histone H2A variant 1 [K11251]
136474164: probable histone H2A variant 1 [K11251]
136476313: probable histone H2A variant 3 [K11251]
136482210: probable histone H2A variant 3 [K11251]
136485295: probable histone H2A variant 3 [K11251]
136492907: probable histone H2AXb [K11251]
136501227: histone H2A-like [K11251]
136501236: histone H2A [K11251]
136501376: histone H2A-like [K11251]
136501386: histone H2A-like [K11251]
136504635: probable histone H2AXb [K11251]
136505383: probable histone H2AXb [K11251]
136508814: probable histone H2AXb [K11251]
136508850: probable histone H2AXb [K11251]
136509022: probable histone H2AXb [K11251]
136509221: probable histone H2AXb [K11251]
136509224: probable histone H2AXb [K11251]
136514263: probable histone H2A.5 [K11251]
136515085: probable histone H2A.5 [K11251]
136516730: probable histone H2A.4 [K11251]
136516746: probable histone H2A.4 [K11251]
136517272: probable histone H2A.5 [K11251]
136517949: probable histone H2A.5 [K11251]
136518668: probable histone H2A variant 3 [K11251]
136519507: probable histone H2AXa [K11251]
136528863: probable histone H2A.5 [K11251]
136531192: probable histone H2A variant 3 [K11251]
136533214: probable histone H2A.4 [K11251]
136535914: histone H2A-like [K11251]
136535915: histone H2A-like [K11251]
136536475: probable histone H2A.5 [K11251]
136538069: probable histone H2A variant 3 [K11251]
136542196: histone H2A-like [K11251]
136542198: histone H2A-like [K11251]
136542425: probable histone H2A.1 [K11251]
136542427: probable histone H2A.2 [K11251]
136550065: histone H2A-like [K11251]
136550256: probable histone H2A.2 [K11251]
136551034: probable histone H2A.5 [K11251]
136551046: probable histone H2A.5 [K11251]
136450818: sister chromatid cohesion protein PDS5 homolog B-like isoform X1 [K11267]
136450839: sister chromatid cohesion protein PDS5 homolog B-like isoform X1 [K11267]
136522111: sister chromatid cohesion protein PDS5 homolog A-like isoform X1 [K11267]
136526959: uncharacterized protein [K11267]
136528359: LOW QUALITY PROTEIN: sister chromatid cohesion protein PDS5 homolog A-like [K11267]
136478660: histone H1-like [K11275]
136478719: histone H1-like [K11275]
136491956: histone H1-like [K11275]
136493506: histone H1-like [K11275]
136493507: histone H1-like [K11275]
136520577: histone H1-like [K11275]
136527864: histone H1-like [K11275]
136527950: histone H1-like [K11275]
136537815: histone H1-like [K11275]
136539302: histone H1-like [K11275]
136544729: histone H1-like [K11275]
136545336: histone H1-like [K11275]
136551014: histone H1-like [K11275]
136517882: uncharacterized protein [K11864; EC 3.4.19.-]
136517919: uncharacterized protein [K11864; EC 3.4.19.-]
136520511: uncharacterized protein isoform X1 [K12173]
136520524: uncharacterized protein [K12173]
136528535: uncharacterized protein isoform X1 [K12173]
136552154: holliday junction resolvase GEN1/YEN1 [K15338; EC 3.1.-.-]
136546712: uncharacterized protein [K15362; EC 5.6.2.3]
136542174: RecQ-mediated genome instability protein 2 [K15365]
136521317: uncharacterized protein [K20776]
136521438: uncharacterized protein [K20776]
136528411: uncharacterized protein [K20776]
136528735: uncharacterized protein [K20776]
136513640: E3 SUMO-protein ligase MMS21-like isoform X1 [K22756; EC 2.3.2.-]
136504643: ATPase family AAA domain-containing protein FIGL1 isoform X1 [K22766; EC 5.6.2.-]
136533938: ATPase family AAA domain-containing protein FIGL1-like [K22766; EC 5.6.2.-]
136535162: ATPase family AAA domain-containing protein FIGL1-like [K22766; EC 5.6.2.-]
136456148: uncharacterized protein [K22817; EC 2.3.2.27]
136458355: uncharacterized protein isoform X1 [K22817; EC 2.3.2.27]
136460661: uncharacterized protein [K22817; EC 2.3.2.27]
136483330: uncharacterized protein [K22817; EC 2.3.2.27]
136487527: uncharacterized protein [K22817; EC 2.3.2.27]
136487893: uncharacterized protein [K22817; EC 2.3.2.27]
136505850: uncharacterized protein isoform X1 [K22817; EC 2.3.2.27]
136508919: uncharacterized protein [K22817; EC 2.3.2.27]
136508927: uncharacterized protein [K22817; EC 2.3.2.27]
136515752: uncharacterized protein [K22817; EC 2.3.2.27]
136532599: uncharacterized protein [K22817; EC 2.3.2.27]
136534611: uncharacterized protein isoform X1 [K22817; EC 2.3.2.27]
136552646: uncharacterized protein [K25770]
